A KEGG organism pathway
Organism: Comamonas terrigena (Prokaryotes > Bacteria > Betaproteobacteria > Comamonas)
Genes are placed on KEGG's reference pathway by orthology. The organism may not use every step.
Only part of this genome's gene assignments is listed here.

Reaction sequence 1:
1. L-Aspartate => 4-Phospho-L-aspartate. ATP + L-Aspartate <=> ADP + 4-Phospho-L-aspartate (R00480, EC 2.7.2.4). Catalysed by aspartate kinase: ask (CT3_13050).
2. 4-Phospho-L-aspartate => L-Aspartate 4-semialdehyde. L-Aspartate 4-semialdehyde + Orthophosphate + NADP+ <=> 4-Phospho-L-aspartate + NADPH + H+ (R02291, EC 1.2.1.11). Catalysed by aspartate-semialdehyde dehydrogenase: asd-1 (CT3_33800).
3. L-Aspartate 4-semialdehyde => (2S,4S)-4-Hydroxy-2,3,4,5-tetrahydrodipicolinate. L-Aspartate 4-semialdehyde + Pyruvate <=> (2S,4S)-4-Hydroxy-2,3,4,5-tetrahydrodipicolinate + H2O (R10147, EC 4.3.3.7). Catalysed by 4-hydroxy-tetrahydrodipicolinate synthase: dapA (CT3_11610).
4. (2S,4S)-4-Hydroxy-2,3,4,5-tetrahydrodipicolinate => 2,3,4,5-Tetrahydrodipicolinate. 2,3,4,5-Tetrahydrodipicolinate + NAD+ + H2O <=> (2S,4S)-4-Hydroxy-2,3,4,5-tetrahydrodipicolinate + NADH + H+ (R04198, EC 1.17.1.8). Catalysed by 4-hydroxy-tetrahydrodipicolinate reductase: dapB (CT3_39820). Alternatively: 2,3,4,5-Tetrahydrodipicolinate + NADP+ + H2O <=> (2S,4S)-4-Hydroxy-2,3,4,5-tetrahydrodipicolinate + NADPH + H+ (R04199, EC 1.17.1.8). Catalysed by 4-hydroxy-tetrahydrodipicolinate reductase: dapB.
5. 2,3,4,5-Tetrahydrodipicolinate => N-Succinyl-2-L-amino-6-oxoheptanedioate. Succinyl-CoA + 2,3,4,5-Tetrahydrodipicolinate + H2O <=> CoA + N-Succinyl-2-L-amino-6-oxoheptanedioate (R04365, EC 2.3.1.117). Catalysed by 2,3,4,5-tetrahydropyridine-2,6-dicarboxylate N-succinyltransferase: dapD (CT3_19850).
6. N-Succinyl-2-L-amino-6-oxoheptanedioate <=> N-Succinyl-LL-2,6-diaminoheptanedioate. N-Succinyl-LL-2,6-diaminoheptanedioate + 2-Oxoglutarate <=> N-Succinyl-2-L-amino-6-oxoheptanedioate + L-Glutamate (R04475, EC 2.6.1.17). Catalysed by acetylornithine/N-succinyldiaminopimelate aminotransferase: argD (CT3_32160); N-succinyldiaminopimelate aminotransferase: CT3_19860.
7. N-Succinyl-LL-2,6-diaminoheptanedioate => LL-2,6-Diaminoheptanedioate. N-Succinyl-LL-2,6-diaminoheptanedioate + H2O <=> Succinate + LL-2,6-Diaminoheptanedioate (R02734, EC 3.5.1.18). Catalysed by succinyl-diaminopimelate desuccinylase: dapE (CT3_19830).
8. LL-2,6-Diaminoheptanedioate <=> meso-2,6-Diaminoheptanedioate (R02735, EC 5.1.1.7). Catalysed by diaminopimelate epimerase: dapF (CT3_35650).
9. meso-2,6-Diaminoheptanedioate => L-Lysine. meso-2,6-Diaminoheptanedioate <=> L-Lysine + CO2 (R00451, EC 4.1.1.20). Catalysed by diaminopimelate decarboxylase: lysA (CT3_10060).

Further reactions:
* 2-Oxoadipate <=> L-2-Aminoadipate. L-2-Aminoadipate + 2-Oxoglutarate <=> 2-Oxoadipate + L-Glutamate (R01939, EC 2.6.1.39). Catalysed by 2-aminoadipate transaminase: avtA (CT3_03900), CT3_24840.
* meso-2,6-Diaminoheptanedioate => UDP-N-acetylmuramoyl-L-alanyl-gamma-D-glutamyl-meso-2,6-diaminopimelate. ATP + UDP-N-acetylmuramoyl-L-alanyl-D-glutamate + meso-2,6-Diaminoheptanedioate <=> ADP + Orthophosphate + UDP-N-acetylmuramoyl-L-alanyl-gamma-D-glutamyl-meso-2,6-diaminopimelate (R02788, EC 6.3.2.13). Catalysed by UDP-N-acetylmuramoyl-L-alanyl-D-glutamate--2,6-diaminopimelate ligase: murE (CT3_35530).
* UDP-N-acetylmuramoyl-L-alanyl-gamma-D-glutamyl-meso-2,6-diaminopimelate => UDP-N-acetylmuramoyl-L-alanyl-D-glutamyl-6-carboxy-L-lysyl-D-alanyl-D-alanine. ATP + UDP-N-acetylmuramoyl-L-alanyl-gamma-D-glutamyl-meso-2,6-diaminopimelate + D-Alanyl-D-alanine <=> ADP + Orthophosphate + UDP-N-acetylmuramoyl-L-alanyl-D-glutamyl-6-carboxy-L-lysyl-D-alanyl-D-alanine (R04617, EC 6.3.2.10). Catalysed by UDP-N-acetylmuramoyl-tripeptide--D-alanyl-D-alanine ligase: murF (CT3_35520).
* L-Homoserine <=> L-Aspartate 4-semialdehyde. L-Homoserine + NAD+ <=> L-Aspartate 4-semialdehyde + NADH + H+ (R01773, EC 1.1.1.3). Catalysed by homoserine dehydrogenase: hom (CT3_33620).
* L-Homoserine <=> L-Aspartate 4-semialdehyde. L-Homoserine + NADP+ <=> L-Aspartate 4-semialdehyde + NADPH + H+ (R01775, EC 1.1.1.3). Catalysed by homoserine dehydrogenase: hom.

The pathway described above: Lysine biosynthesis - Comamonas terrigena
KEGG pathway ctez00300
Class: Metabolism > Amino acid metabolism

Modules complete in this genome:
* Lysine biosynthesis, succinyl-DAP pathway, aspartate => lysine (M00016)
